A KEGG organism pathway
Organism: Natrinema pallidum (Prokaryotes > Archaea > Methanobacteriota > Natrinema)
Projected from a reference pathway through KEGG orthologs, so not all of it need apply to this organism.

## Reaction sequence 1
1) L-Serine <=> O-Acetyl-L-serine. L-Serine + Acetyl-CoA <=> O-Acetyl-L-serine + CoA (R00586, EC 2.3.1.30). Catalysed by serine O-acetyltransferase: cysE (FGF80_17260).
2) O-Acetyl-L-serine + Hydrogen sulfide => L-Cysteine. O-Acetyl-L-serine + Hydrogen sulfide <=> L-Cysteine + Acetate (R00897, EC 2.5.1.47). Catalysed by cysteine synthase: FGF80_11495.

## Reaction sequence 2 (genes listed for only part of it)
1) L-Aspartate => 4-Phospho-L-aspartate. ATP + L-Aspartate <=> ADP + 4-Phospho-L-aspartate (R00480, EC 2.7.2.4). Catalysed by aspartate kinase: FGF80_00030.
2) 4-Phospho-L-aspartate => L-Aspartate 4-semialdehyde. L-Aspartate 4-semialdehyde + Orthophosphate + NADP+ <=> 4-Phospho-L-aspartate + NADPH + H+ (R02291, EC 1.2.1.11). Catalysed by aspartate-semialdehyde dehydrogenase: asd (FGF80_01690).
3) L-Aspartate 4-semialdehyde <=> L-Homoserine. L-Homoserine + NAD+ <=> L-Aspartate 4-semialdehyde + NADH + H+ (R01773, EC 1.1.1.3). Catalysed by homoserine dehydrogenase: FGF80_07350. Alternatively: L-Homoserine + NADP+ <=> L-Aspartate 4-semialdehyde + NADPH + H+ (R01775, EC 1.1.1.3). Catalysed by homoserine dehydrogenase: FGF80_07350.
4) L-Homoserine <=> O-Succinyl-L-homoserine. Succinyl-CoA + L-Homoserine <=> CoA + O-Succinyl-L-homoserine (R01777, EC 2.3.1.46). Catalysed by homoserine O-acetyltransferase/O-succinyltransferase: metX (FGF80_00450).
5) O-Succinyl-L-homoserine => L-Cystathionine. Reaction R03260. No gene is listed for this step.
6) From the product of step 3: L-Homoserine => O-Phospho-L-homoserine. ATP + L-Homoserine <=> ADP + O-Phospho-L-homoserine (R01771, EC 2.7.1.39). Catalysed by homoserine kinase: FGF80_07640.
7) O-Phospho-L-homoserine => L-Cystathionine. Reaction R13363. No gene is listed for this step.
8) L-Cystathionine => L-Homocysteine. Reaction R01286. No gene is listed for this step.
9) L-Homocysteine => L-Methionine. 5-Methyltetrahydropteroyltri-L-glutamate + L-Homocysteine <=> Tetrahydropteroyltri-L-glutamate + L-Methionine (R04405, EC 2.1.1.14). Catalysed by 5-methyltetrahydropteroyltriglutamate--homocysteine methyltransferase: FGF80_03415, FGF80_03420.

## Reaction sequence 3 (genes listed for only part of it)
1) L-Methionine => S-Adenosyl-L-methionine. Orthophosphate + Diphosphate + S-Adenosyl-L-methionine <=> ATP + L-Methionine + H2O (R00177, EC 2.5.1.6). Catalysed by S-adenosylmethionine synthetase: FGF80_11525.
2) S-Adenosyl-L-methionine => S-Adenosyl-L-homocysteine. S-Adenosyl-L-methionine + DNA cytosine <=> S-Adenosyl-L-homocysteine + 5-Methylcytosine in DNA (R04858, EC 2.1.1.37). Catalysed by DNA (cytosine-5)-methyltransferase 1: FGF80_07250.
3) S-Adenosyl-L-homocysteine => L-Homocysteine. S-Adenosyl-L-homocysteine + H2O <=> Adenosine + L-Homocysteine (R00192, EC 3.13.2.1). Catalysed by adenosylhomocysteinase: FGF80_00640.
4) L-Serine + L-Homocysteine => L-Cystathionine. Reaction R01290. No gene is listed for this step.

## Further reactions
- 5'-Methylthioadenosine => S-Methyl-5-thio-D-ribose 1-phosphate. 5'-Methylthioadenosine + Orthophosphate <=> Adenine + S-Methyl-5-thio-D-ribose 1-phosphate (R01402, EC 2.4.2.28). Catalysed by 5'-methylthioadenosine phosphorylase: mtnP (FGF80_14400).
- L-Cystathionine <=> L-Cysteine. L-Cystathionine + H2O <=> L-Cysteine + Ammonia + 2-Oxobutanoate (R01001, EC 4.4.1.1). Catalysed by cystathionine gamma-lyase: FGF80_03375.
- Methanethiol => L-Methionine. O-Acetyl-L-homoserine + Methanethiol <=> L-Methionine + Acetate (R00651, EC 2.5.1.49). Catalysed by O-acetylhomoserine (thiol)-lyase: FGF80_00455, FGF80_13970.
- 5'-Methylthioadenosine => 5'-S-Methyl-5'-thioinosine. 5'-Methylthioadenosine + H2O <=> 5'-S-Methyl-5'-thioinosine + Ammonia (R09660, EC 3.5.4.31). Catalysed by 5-methylthioadenosine/S-adenosylhomocysteine deaminase: FGF80_00630, FGF80_11825.
- S-Inosyl-L-homocysteine => S-Adenosyl-L-homocysteine. S-Adenosyl-L-homocysteine + H2O <=> S-Inosyl-L-homocysteine + Ammonia (R00193, EC 3.5.4.28). Catalysed by 5-methylthioadenosine/S-adenosylhomocysteine deaminase: FGF80_00630, FGF80_11825.
- L-Homoserine => O-Acetyl-L-homoserine. Acetyl-CoA + L-Homoserine <=> CoA + O-Acetyl-L-homoserine (R01776, EC 2.3.1.31). Catalysed by homoserine O-acetyltransferase/O-succinyltransferase: metX.
- O-Acetyl-L-homoserine => L-Homocysteine. O-Acetyl-L-homoserine + Hydrogen sulfide <=> L-Homocysteine + Acetate (R01287, EC 2.5.1.49). Catalysed by O-acetylhomoserine (thiol)-lyase: FGF80_00455, FGF80_13970.
- O-Acetyl-L-homoserine => L-Homocysteine. O-Acetyl-L-homoserine + Thiosulfate + Thioredoxin + H+ <=> L-Homocysteine + Sulfite + Thioredoxin disulfide + Acetate (R02026). Catalysed by O-acetylhomoserine (thiol)-lyase: FGF80_00455, FGF80_13970.
- 2-Oxobutanoate <=> (S)-2-Aminobutanoate. (S)-2-Aminobutanoate + 2-Oxoglutarate <=> 2-Oxobutanoate + L-Glutamate (R10991, EC 2.6.1.42). Catalysed by branched-chain amino acid aminotransferase: FGF80_14495, FGF80_08505.
- L-Cysteine <=> Pyruvate. L-Cysteine + H2O <=> Hydrogen sulfide + Pyruvate + Ammonia (R00782, EC 4.4.1.1). Catalysed by cystathionine gamma-lyase: FGF80_03375.
- 3-Sulfino-L-alanine => 3-Sulfinylpyruvate. 3-Sulfino-L-alanine + 2-Oxoglutarate <=> 3-Sulfinylpyruvate + L-Glutamate (R02619, EC 2.6.1.1). Catalysed by aspartate aminotransferase: FGF80_03580, FGF80_13325, FGF80_03965.
- Mercaptopyruvate => Pyruvate. Mercaptopyruvate + Thioredoxin <=> Hydrogen sulfide + Pyruvate + Thioredoxin disulfide (R03105, EC 2.8.1.2). Catalysed by thiosulfate/3-mercaptopyruvate sulfurtransferase: FGF80_16695, FGF80_16690.
- L-Cysteine <=> Mercaptopyruvate. L-Cysteine + 2-Oxoglutarate <=> Mercaptopyruvate + Glutamate (R00896, EC 2.6.1.1). Catalysed by aspartate aminotransferase: FGF80_03580, FGF80_13325, FGF80_03965.
- L-Cysteate <=> 3-Sulfopyruvate. L-Cysteate + 2-Oxoglutarate <=> 3-Sulfopyruvate + L-Glutamate (R02433, EC 2.6.1.1). Catalysed by aspartate aminotransferase: FGF80_03580, FGF80_13325, FGF80_03965.
- L-Cystine => Thiocysteine. L-Cystine + H2O <=> Pyruvate + Ammonia + Thiocysteine (R02408, EC 4.4.1.1). Catalysed by cystathionine gamma-lyase: FGF80_03375.
- 3-Phosphonooxypyruvate <=> 3-Phospho-D-glycerate. 3-Phospho-D-glycerate + NAD+ <=> 3-Phosphonooxypyruvate + NADH + H+ (R01513, EC 1.1.1.95). Catalysed by D-3-phosphoglycerate dehydrogenase / 2-oxoglutarate reductase: FGF80_00420.
- O-Phospho-L-serine => L-Cysteine. O-Phospho-L-serine + Hydrogen sulfide <=> L-Cysteine + Orthophosphate (R07274, EC 2.5.1.47). Catalysed by cysteine synthase: FGF80_11495.
- (2R)-3-Sulfolactate <=> 3-Sulfopyruvate. (2R)-3-Sulfolactate + NAD+ <=> 3-Sulfopyruvate + NADH + H+ (R07136, EC 1.1.1.37). Catalysed by malate dehydrogenase: FGF80_17185.

The pathway described above: Cysteine and methionine metabolism - Natrinema pallidum
KEGG pathway npl00270
Class: Metabolism > Amino acid metabolism

## Modules complete in this genome
- Cysteine biosynthesis, serine => cysteine (M00021)
